# Phenylalanine, tyrosine and tryptophan biosynthesis - Cytobacillus kochii
KEGG pathway bko00400
Organism: Cytobacillus kochii (Prokaryotes > Bacteria > Bacilli > Cytobacillus)
Projected from a reference pathway through KEGG orthologs, so not all of it need apply to this organism.
Class: Metabolism > Amino acid metabolism

[Shikimate pathway, phosphoenolpyruvate + erythrose-4P => chorismate (module M00022, complete in this genome)]
1. Phosphoenolpyruvate + D-Erythrose 4-phosphate => 2-Dehydro-3-deoxy-D-arabino-heptonate 7-phosphate. Phosphoenolpyruvate + D-Erythrose 4-phosphate + H2O <=> 2-Dehydro-3-deoxy-D-arabino-heptonate 7-phosphate + Orthophosphate (R01826, EC 2.5.1.54). Catalysed by 3-deoxy-7-phosphoheptulonate synthase / chorismate mutase: CKF48_16025.
2. 2-Dehydro-3-deoxy-D-arabino-heptonate 7-phosphate => 3-Dehydroquinate. 2-Dehydro-3-deoxy-D-arabino-heptonate 7-phosphate <=> 3-Dehydroquinate + Orthophosphate (R03083, EC 4.2.3.4). Catalysed by 3-dehydroquinate synthase: CKF48_18930.
3. 3-Dehydroquinate <=> 3-Dehydroshikimate. 3-Dehydroquinate <=> 3-Dehydroshikimate + H2O (R03084, EC 4.2.1.10). Catalysed by 3-dehydroquinate dehydratase II: aroQ (CKF48_18070).
4. 3-Dehydroshikimate <=> Shikimate. Shikimate + NADP+ <=> 3-Dehydroshikimate + NADPH + H+ (R02413, EC 1.1.1.25). Catalysed by shikimate dehydrogenase: aroE (CKF48_17470).
5. Shikimate => Shikimate 3-phosphate. ATP + Shikimate <=> ADP + Shikimate 3-phosphate (R02412, EC 2.7.1.71). Catalysed by shikimate kinase: CKF48_21365.
6. Shikimate 3-phosphate <=> 5-O-(1-Carboxyvinyl)-3-phosphoshikimate. Phosphoenolpyruvate + Shikimate 3-phosphate <=> Orthophosphate + 5-O-(1-Carboxyvinyl)-3-phosphoshikimate (R03460, EC 2.5.1.19). Catalysed by 3-phosphoshikimate 1-carboxyvinyltransferase: aroA (CKF48_18950).
7. 5-O-(1-Carboxyvinyl)-3-phosphoshikimate => Chorismate. 5-O-(1-Carboxyvinyl)-3-phosphoshikimate <=> Chorismate + Orthophosphate (R01714, EC 4.2.3.5). Catalysed by chorismate synthase: CKF48_18925.

[Tryptophan biosynthesis, chorismate => tryptophan (module M00023, complete in this genome)]
1. Chorismate => Anthranilate. Chorismate + Ammonia <=> Anthranilate + Pyruvate + H2O (R00985, EC 4.1.3.27). Catalysed by anthranilate synthase component I: CKF48_20145; anthranilate synthase component II: CKF48_20150. Alternatively: Chorismate + L-Glutamine <=> Anthranilate + Pyruvate + L-Glutamate (R00986, EC 4.1.3.27). Catalysed by anthranilate synthase component I: CKF48_20145; anthranilate synthase component II: CKF48_20150.
2. Anthranilate <=> N-(5-Phospho-D-ribosyl)anthranilate. N-(5-Phospho-D-ribosyl)anthranilate + Diphosphate <=> Anthranilate + 5-Phospho-alpha-D-ribose 1-diphosphate (R01073, EC 2.4.2.18). Catalysed by anthranilate phosphoribosyltransferase: trpD (CKF48_20155).
3. N-(5-Phospho-D-ribosyl)anthranilate <=> 1-(2-Carboxyphenylamino)-1-deoxy-D-ribulose 5-phosphate (R03509, EC 5.3.1.24). Catalysed by phosphoribosylanthranilate isomerase: CKF48_20165.
4. 1-(2-Carboxyphenylamino)-1-deoxy-D-ribulose 5-phosphate <=> Indoleglycerol phosphate. 1-(2-Carboxyphenylamino)-1-deoxy-D-ribulose 5-phosphate <=> Indoleglycerol phosphate + CO2 + H2O (R03508, EC 4.1.1.48). Catalysed by indole-3-glycerol phosphate synthase: CKF48_20160.
5. Indoleglycerol phosphate <=> L-Tryptophan. L-Serine + Indoleglycerol phosphate <=> L-Tryptophan + D-Glyceraldehyde 3-phosphate + H2O (R02722, EC 4.2.1.20). Catalysed by tryptophan synthase alpha chain: CKF48_20175; tryptophan synthase beta chain: trpB (CKF48_20170).

[Phenylalanine biosynthesis, chorismate => phenylpyruvate => phenylalanine (module M00024, partly present)]
1. Chorismate <=> Prephenate (R01715, EC 5.4.99.5). Catalysed by chorismate mutase: aroH (CKF48_18935); chorismate mutase: CKF48_17045; 3-deoxy-7-phosphoheptulonate synthase / chorismate mutase: CKF48_16025.
2. Prephenate => Phenylpyruvate. Prephenate <=> Phenylpyruvate + H2O + CO2 (R01373, EC 4.2.1.51). Catalysed by prephenate dehydratase: CKF48_17050.
3. Phenylpyruvate <=> L-Phenylalanine. L-Phenylalanine + 2-Oxoglutarate <=> Phenylpyruvate + L-Glutamate (R00694, EC 2.6.1.1, 2.6.1.9). Catalysed by aspartate aminotransferase: CKF48_19090; histidinol-phosphate aminotransferase: CKF48_18940.

[Tyrosine biosynthesis, chorismate => HPP => tyrosine (module M00025, partly present)]
1. Chorismate <=> Prephenate. Reaction R01715 (aroH, CKF48_17045, CKF48_16025), as in step 1 of module M00024.
2. Prephenate <=> 3-(4-Hydroxyphenyl)pyruvate. Prephenate + NAD+ <=> 3-(4-Hydroxyphenyl)pyruvate + CO2 + NADH + H+ (R01728, EC 1.3.1.12). Catalysed by prephenate dehydrogenase: CKF48_18945.
3. 3-(4-Hydroxyphenyl)pyruvate <=> L-Tyrosine. L-Tyrosine + 2-Oxoglutarate <=> 3-(4-Hydroxyphenyl)pyruvate + L-Glutamate (R00734, EC 2.6.1.1, 2.6.1.9). Catalysed by aspartate aminotransferase: CKF48_19090; histidinol-phosphate aminotransferase: CKF48_18940.

[Further reactions]
L-Arogenate => L-Phenylalanine. L-Arogenate <=> L-Phenylalanine + H2O + CO2 (R00691, EC 4.2.1.51). Catalysed by prephenate dehydratase: CKF48_17050.
Indoleglycerol phosphate <=> Indole. Indoleglycerol phosphate <=> Indole + D-Glyceraldehyde 3-phosphate (R02340, EC 4.2.1.20). Catalysed by tryptophan synthase alpha chain: CKF48_20175; tryptophan synthase beta chain: trpB.
Indole => L-Tryptophan. L-Serine + Indole <=> L-Tryptophan + H2O (R00674, EC 4.2.1.20). Catalysed by tryptophan synthase alpha chain: CKF48_20175; tryptophan synthase beta chain: trpB.
L-Phenylalanine <=> Phenylpyruvate. L-Phenylalanine + H2O + NAD+ <=> Phenylpyruvate + Ammonia + NADH + H+ (R00688, EC 1.4.1.20). Catalysed by phenylalanine dehydrogenase: CKF48_14850.
L-Phenylalanine => Phenylpyruvate. L-Phenylalanine + H2O + Oxygen <=> Phenylpyruvate + Ammonia + Hydrogen peroxide (R00689, EC 1.4.3.2). Catalysed by L-amino-acid oxidase: CKF48_19770.
L-Tyrosine => 3-(4-Hydroxyphenyl)pyruvate. L-Tyrosine + H2O + Oxygen <=> 3-(4-Hydroxyphenyl)pyruvate + Ammonia + Hydrogen peroxide (R00729, EC 1.4.3.2). Catalysed by L-amino-acid oxidase: CKF48_19770.
3-(4-Hydroxyphenyl)pyruvate <=> L-Tyrosine. L-Tyrosine + H2O + NAD+ <=> 3-(4-Hydroxyphenyl)pyruvate + Ammonia + NADH + H+ (R09830, EC 1.4.1.20). Catalysed by phenylalanine dehydrogenase: CKF48_14850.

[Modules complete in this genome]
Shikimate pathway, phosphoenolpyruvate + erythrose-4P => chorismate (M00022)
Tryptophan biosynthesis, chorismate => tryptophan (M00023)
